Siroheme biosynthesis in Hyphopichia burtonii NRRL Y-1933

Class: Porphyrin-containing compound metabolism. Proteins placed by automatic annotation (unreviewed entries).

Other members. Genes: HYPBUDRAFT_106265 (A0A1E4RP83)
